Protein pupylation in Embleya scabrispora

Class: Protein modification. Proteins placed by automatic annotation (unreviewed entries).

Other members. Genes: pafA (B4N89_28260, A0A1T3P5H1)
